Organism: Daucus carota
Source: MapMan bin assignment (PLAZA 5.0)

Component (1):
DCAR_020405

E2 component Ubc7/13/14 (4):
DCAR_014842 DCAR_015179 DCAR_019169 DCAR_019170

Adaptor component HRD3 (1):
DCAR_029422

Substrate recruitment component OS9 (1):
DCAR_009345

Plant-specific component EBS7 (1):
DCAR_030818

Plant-specific component PAWH (2):
DCAR_006841, DCAR_008505

MapMan bin: Protein homeostasis > ubiquitin-proteasome system > membrane-associated protein degradation > ER-associated protein degradation (ERAD) > HRD1 E3 ubiquitin ligase complex
Identifier: 19.2.4.2.1
Parent bin: Protein homeostasis > ubiquitin-proteasome system > membrane-associated protein degradation > ER-associated protein degradation (ERAD)
Child terms with annotated genes: Protein homeostasis > ubiquitin-proteasome system > membrane-associated protein degradation > ER-associated protein degradation (ERAD) > HRD1 E3 ubiquitin ligase complex > E3 ubiquitin ligase component HRD1 (1); Protein homeostasis > ubiquitin-proteasome system > membrane-associated protein degradation > ER-associated protein degradation (ERAD) > HRD1 E3 ubiquitin ligase complex > E2 ubiquitin-conjugating component Ubc7/13/14 (4); Protein homeostasis > ubiquitin-proteasome system > membrane-associated protein degradation > ER-associated protein degradation (ERAD) > HRD1 E3 ubiquitin ligase complex > adaptor protein component HRD3 (1); Protein homeostasis > ubiquitin-proteasome system > membrane-associated protein degradation > ER-associated protein degradation (ERAD) > HRD1 E3 ubiquitin ligase complex > substrate recruitment component OS9 (1); Protein homeostasis > ubiquitin-proteasome system > membrane-associated protein degradation > ER-associated protein degradation (ERAD) > HRD1 E3 ubiquitin ligase complex > associated plant-specific component EBS7 (1); Protein homeostasis > ubiquitin-proteasome system > membrane-associated protein degradation > ER-associated protein degradation (ERAD) > HRD1 E3 ubiquitin ligase complex > associated plant-specific component PAWH (2)
